Photosynthesis > photophosphorylation > photosystem I > LHC-I complex > component LHCa5
Trifolium pratense, MapMan bin assignment (PLAZA 5.0)

Identifier: 1.1.4.1.5
Parent bin: Photosynthesis > photophosphorylation > photosystem I > LHC-I complex

Genes assigned to this bin (1):
- TPR.G24166
